L-leucine biosynthesis

Organism: Capsella grandiflora
Source: CgrandifloraCyc enzyme list, placed on PMN pathways by enzyme name (computationally predicted pathway/genome database)

Reaction steps:
1. acetyl-CoA + 3-methyl-2-oxobutanoate + H2O => (2S)-2-isopropylmalate + coenzyme A + H+ (EC 2.3.3.13; 2-ISOPROPYLMALATESYN-RXN)
   enzyme: 2-isopropylmalate synthase, encoded by Cagra.0876s0039, Cagra.3954s0036, Cagra.3954s0037, Cagra.0909s0030, Cagra.0096s0011
2. (2S)-2-isopropylmalate <=> 2-isopropylmaleate + H2O (EC 4.2.1.33; 3-ISOPROPYLMALISOM-RXN)
   enzyme: (2S)-2-isopropylmalate hydro-lyase (2-isopropylmaleate-forming), encoded by Cagra.5804s0002, Cagra.0216s0007, Cagra.1418s0009, Cagra.0202s0002, Cagra.0202s0001
3. 2-isopropylmaleate + H2O <=> (2R,3S)-3-isopropylmalate (EC 4.2.1.33; RXN-8991)
   enzyme: 3-isopropylmalate dehydratase, encoded by Cagra.5804s0002, Cagra.0216s0007, Cagra.1418s0009, Cagra.0202s0002, Cagra.0202s0001
4. (2R,3S)-3-isopropylmalate + NAD+ => (2S)-2-isopropyl-3-oxosuccinate + NADH + H+ (EC 1.1.1.85; 3-ISOPROPYLMALDEHYDROG-RXN)
   enzyme: 3-isopropylmalate dehydrogenase, encoded by Cagra.3166s0027, Cagra.1725s0085, Cagra.1725s0086
5. H+ + (2S)-2-isopropyl-3-oxosuccinate => 4-methyl-2-oxopentanoate + CO2 (RXN-7800; spontaneous)
6. L-glutamate + 4-methyl-2-oxopentanoate <=> L-leucine + 2-oxoglutarate (EC 2.6.1.6, 2.6.1.42; BRANCHED-CHAINAMINOTRANSFERLEU-RXN)
   enzyme: leucine transaminase, encoded by Cagra.1777s0014, Cagra.7234s0002, Cagra.0860s0027, Cagra.0860s0028, Cagra.6943s0014, Cagra.1838s0013, Cagra.2179s0033, Cagra.4395s0195, Cagra.4395s0197

Genes (22): Cagra.0876s0039, Cagra.3954s0036, Cagra.3954s0037, Cagra.0909s0030, Cagra.0096s0011, Cagra.5804s0002, Cagra.0216s0007, Cagra.1418s0009, Cagra.0202s0002, Cagra.0202s0001, Cagra.3166s0027, Cagra.1725s0085, Cagra.1725s0086, Cagra.1777s0014, Cagra.7234s0002, Cagra.0860s0027, Cagra.0860s0028, Cagra.6943s0014, Cagra.1838s0013, Cagra.2179s0033, Cagra.4395s0195, Cagra.4395s0197

Identifier: LEUSYN-PWY
Pathway class: L-leucine Biosynthesis
Part of: superpathway of branched chain amino acid biosynthesis
Linked pathways: 3-methyl-2-oxobutanoate -> L-valine biosynthesis
Evidence in the reference record: experimental

Summary (from the reference record of this pathway):
All three branched-chain amino acids, leucine, isoleucine and valine, are essential amino acids, which human and animals must obtain from their diet. The biosynthesis pathways in plants are largely inferred from microbial pathways. Valine and leucine are both derived from pyruvate. Their biosynthesis shares the same initial steps. On the other hand, isoleucine is derived from threonine. However, the isoleucine biosynthesis pathway is almost parallel to valine biosynthesis, except for its first step which involves a threonine deaminase. These two pathways share four common enzymes, each enzyme has dual substrate specificity. Many steps in the branched-chain amino acid biosynthesis pathways are commercially significant targets for herbicides. They include threonine deaminase, acetolactate synthase, and ketol-acid reductoisomerase. This pathway occurs in plastids.
